Pathway: Fructose and mannose metabolism - Kribbella soli
KEGG pathway ksl00051
Organism: Kribbella soli (Prokaryotes > Bacteria > Actinomycetota > Kribbella)
The steps and any description are KEGG's general ones. This genome's genes are matched to them by orthology.
Class: Metabolism > Carbohydrate metabolism

GDP-Man biosynthesis, Fru-6P => GDP-Man (module M01000, complete in this genome)
1) D-Fructose 6-phosphate <=> D-Mannose 6-phosphate. D-Mannose 6-phosphate <=> D-Fructose 6-phosphate (R00772, EC 5.3.1.8). Catalysed by mannose-6-phosphate isomerase: manA (OG809_19345).
2) D-Mannose 6-phosphate <=> D-Mannose 1-phosphate (R01818, EC 5.4.2.8). Catalysed by phosphomannomutase: OG809_18520, OG809_35235, OG809_19330, OG809_30690.
3) D-Mannose 1-phosphate => GDP-mannose. GTP + D-Mannose 1-phosphate <=> Diphosphate + GDP-mannose (R00885, EC 2.7.7.13). Catalysed by mannose-1-phosphate guanylyltransferase: OG809_19270.

GDP-L-Fuc biosynthesis, GDP-Man => GDP-L-Fuc (module M01016, complete in this genome)
1) GDP-mannose => GDP-4-dehydro-6-deoxy-D-mannose. GDP-mannose <=> GDP-4-dehydro-6-deoxy-D-mannose + H2O (R00888, EC 4.2.1.47). Catalysed by GDPmannose 4,6-dehydratase: gmd (OG809_26540).
2) GDP-4-dehydro-6-deoxy-D-mannose => GDP-L-fucose. GDP-L-fucose + NADP+ <=> GDP-4-dehydro-6-deoxy-D-mannose + NADPH + H+ (R05692, EC 1.1.1.271). Catalysed by GDP-L-fucose synthase: OG809_26535.

Further reactions
  D-Fructose => D-Fructose 6-phosphate. ATP + D-Fructose <=> ADP + D-Fructose 6-phosphate (R00760, EC 2.7.1.4). Catalysed by fructokinase: OG809_02725.
  D-Fructose 1,6-bisphosphate => D-Fructose 6-phosphate. D-Fructose 1,6-bisphosphate + H2O <=> D-Fructose 6-phosphate + Orthophosphate (R00762, EC 3.1.3.11). Catalysed by fructose-1,6-bisphosphatase I / sedoheptulose-1,7-bisphosphatase: OG809_35100; fructose-1,6-bisphosphatase II: glpX (OG809_02720).
  D-Fructose 6-phosphate <=> D-Fructose 1,6-bisphosphate. Diphosphate + D-Fructose 6-phosphate <=> Orthophosphate + D-Fructose 1,6-bisphosphate (R00764, EC 2.7.1.90). Catalysed by diphosphate-dependent phosphofructokinase: OG809_10340.
  D-Fructose 1,6-bisphosphate <=> D-Glyceraldehyde 3-phosphate. D-Fructose 1,6-bisphosphate <=> Glycerone phosphate + D-Glyceraldehyde 3-phosphate (R01068, EC 4.1.2.13). Catalysed by fructose-bisphosphate aldolase, class I: OG809_34920, OG809_35105; fructose-bisphosphate aldolase, class II: OG809_04765, fbaA (OG809_09360).
  D-Glyceraldehyde 3-phosphate <=> Glycerone phosphate (R01015, EC 5.3.1.1). Catalysed by triosephosphate isomerase (TIM): tpiA (OG809_33065).
  D-Fructose 1-phosphate <=> Glycerone phosphate + D-Glyceraldehyde (R02568, EC 4.1.2.13). Catalysed by fructose-bisphosphate aldolase, class I: OG809_34920, OG809_35105; fructose-bisphosphate aldolase, class II: OG809_04765, fbaA.
  D-Glyceraldehyde => D-Glyceraldehyde 3-phosphate. ATP + D-Glyceraldehyde <=> ADP + D-Glyceraldehyde 3-phosphate (R01059, EC 2.7.1.28). Catalysed by triose/dihydroxyacetone kinase / FAD-AMP lyase (cyclizing): OG809_08260.
  GDP-mannose => GDP-D-mannuronate. GDP-mannose + H2O + 2 NAD+ <=> GDP-D-mannuronate + 2 NADH + 2 H+ (R00880, EC 1.1.1.132). Catalysed by GDP-mannose 6-dehydrogenase: OG809_26460.
  Fructan => D-Fructose. Fructan(n+1) + H2O <=> D-Fructose + Fructan(n) (R00879, EC 3.2.1.80). Catalysed by fructan beta-fructosidase: OG809_25985, OG809_19900.
  L-Rhamnose <=> L-Rhamnulose (R02437, EC 5.3.1.14). Catalysed by L-rhamnose isomerase / sugar isomerase: rhaI (OG809_12900).
  L-Rhamnulose => L-Rhamnulose 1-phosphate. ATP + L-Rhamnulose <=> ADP + L-Rhamnulose 1-phosphate (R03014, EC 2.7.1.5). Catalysed by rhamnulokinase: OG809_12910.
  alpha-D-Glucose <=> D-Fructose (R00878, EC 5.3.1.5). Catalysed by xylose isomerase: xylA (OG809_36825).
  D-Sorbitol => alpha-D-Glucose. D-Sorbitol + Oxygen <=> alpha-D-Glucose + Hydrogen peroxide (R11620, EC 1.1.3.41). Catalysed by alditol oxidase: OG809_20890.
  D-Allose 6-phosphate <=> D-Allulose 6-phosphate (R09030, EC 5.3.1.6). Catalysed by ribose 5-phosphate isomerase B: OG809_23575.
  L-Fucose => L-Fucono-1,5-lactone. L-Fucose + NAD+ <=> L-Fucono-1,5-lactone + NADH + H+ (R08926, EC 1.1.1.122). Catalysed by D-threo-aldose 1-dehydrogenase: OG809_00570, OG809_20010, OG809_22130, OG809_30160, OG809_15230, OG809_25565.
  L-Fucono-1,5-lactone => L-Fuconate. L-Fucono-1,5-lactone + H2O <=> L-Fuconate (R10689, EC 3.1.1.120). Catalysed by L-fucono-1,5-lactonase: OG809_10440, OG809_20045, OG809_22170.
  L-Fuconate => 2-Dehydro-3-deoxy-L-fuconate. L-Fuconate <=> 2-Dehydro-3-deoxy-L-fuconate + H2O (R03688, EC 4.2.1.68). Catalysed by L-fuconate dehydratase: OG809_00560, OG809_22220.
  Mannitol <=> D-Fructose. Mannitol + NAD+ <=> D-Fructose + NADH + H+ (R00868, EC 1.1.1.67). Catalysed by mannitol 2-dehydrogenase: OG809_18410.
  D-Mannitol 1-phosphate <=> Mannitol. D-Mannitol 1-phosphate + H2O <=> Mannitol + Orthophosphate (R02167, EC 3.1.3.22). Catalysed by mannitol-1-/sugar-/sorbitol-6-phosphatase: OG809_40015.

Compounds on the reference map, across all species
D-Fructose 6-phosphate; D-Fructose; GDP-mannose; Glycerone phosphate; D-Glyceraldehyde 3-phosphate; D-Mannose; (S)-Lactate; L-Sorbose; alpha-D-Glucose; D-Mannose 6-phosphate; GDP-L-fucose; D-Fructose 1,6-bisphosphate; Mannitol; (S)-Lactaldehyde; Mannan; L-Rhamnose; D-Glyceraldehyde; D-Mannose 1-phosphate; D-Mannitol 1-phosphate; beta-D-Fructose 2,6-bisphosphate; D-Sorbitol; L-Rhamnulose; GDP-D-mannuronate; L-Fucose; D-Fructose 1-phosphate; Sorbitol 6-phosphate; L-Fuculose 1-phosphate; L-Rhamnulose 1-phosphate; GDP-4-dehydro-6-deoxy-D-mannose; Fructan; D-Allose; L-Fuconate; L-Fuculose; (Alginate)n; L-Rhamnonate; L-Rhamnofuranose; 1,4-beta-D-Mannan; Sorbose 1-phosphate; D-Allose 6-phosphate; GDP-6-deoxy-D-talose; L-Fucose 1-phosphate; L-Rhamnono-1,4-lactone; GDP-6-deoxy-D-mannose; beta-D-Fructose 2-phosphate; 2-Dehydro-3-deoxy-L-fuconate; 2-Dehydro-3-deoxy-L-rhamnonate; (beta-D-Mannuronate)n; Oligouronide with 4-deoxy-alpha-L-erythro-hex-4-enopyranuronosyl group; ADP-mannose; 2-(alpha-D-Mannosyl)-3-phosphoglycerate; 2-O-(alpha-D-Mannosyl)-D-glycerate; L-Fucono-1,5-lactone; D-Allulose 6-phosphate; 2,4-Diketo-3-deoxy-L-fuconate; beta-L-Fucopyranose

Modules complete in this genome
  GDP-L-Fuc biosynthesis, GDP-Man => GDP-L-Fuc (M01016)
  GDP-Man biosynthesis, Fru-6P => GDP-Man (M01000)

Related pathways
  Glycolysis / Gluconeogenesis; Galactose metabolism; Ascorbate and aldarate metabolism; Amino sugar and nucleotide sugar metabolism; Pyruvate metabolism
